DNA replication in Algibacter pectinivorans

Class: Genetic information processing. Proteins placed by automatic annotation (unreviewed entries).

Other members. Genes: SAMN04487987_11428 (A0A1I1S7V3)
